L-threonine biosynthesis in Copranaerobaculum intestinale

Class: Amino-acid biosynthesis. Proteins placed by automatic annotation (unreviewed entries).

Sub-pathway: L-threonine from L-aspartate
Step 2 of 5: aspartate-semialdehyde dehydrogenase (EC 1.2.1.11). Genes: asd (GSF08_03165, A0A6N8UB03)
  L-aspartate 4-semialdehyde + phosphate + NADP(+) = 4-phospho-L-aspartate + NADPH + H(+) [RHEA:24284]
